A KEGG organism pathway
Organism: Photorhabdus asymbiotica (Prokaryotes > Bacteria > Enterobacteria > Photorhabdus)
Derived from the reference map by orthology, which does not show that the pathway is active here.

Reactions:
- 5-Carboxy-2-pentenoyl-CoA => (3S)-3-Hydroxyadipyl-CoA. 5-Carboxy-2-pentenoyl-CoA + H2O <=> (3S)-3-Hydroxyadipyl-CoA (R06942, EC 4.2.1.17). Catalysed by 3-hydroxyacyl-CoA dehydrogenase / enoyl-CoA hydratase / 3-hydroxybutyryl-CoA epimerase: fadJ (PAU_01417); 3-hydroxyacyl-CoA dehydrogenase / enoyl-CoA hydratase / 3-hydroxybutyryl-CoA epimerase / enoyl-CoA isomerase: fadB (PAU_03873).
- (3S)-3-Hydroxyadipyl-CoA => 3-Oxoadipyl-CoA. (3S)-3-Hydroxyadipyl-CoA + NAD+ <=> 3-Oxoadipyl-CoA + NADH + H+ (R06941, EC 1.1.1.35). Catalysed by 3-hydroxyacyl-CoA dehydrogenase / enoyl-CoA hydratase / 3-hydroxybutyryl-CoA epimerase: fadJ; 3-hydroxyacyl-CoA dehydrogenase / enoyl-CoA hydratase / 3-hydroxybutyryl-CoA epimerase / enoyl-CoA isomerase: fadB.
- Cyclohexyl isocyanide => N-Cyclohexylformamide. N-Cyclohexylformamide <=> Cyclohexyl isocyanide + H2O (R05771, EC 4.2.1.103). Catalysed by cyclohexyl-isocyanide hydratase: PAU_02206.

This pathway is Caprolactam degradation - Photorhabdus asymbiotica.
KEGG pathway pay00930
Class: Metabolism > Xenobiotics biodegradation and metabolism
